L-lysine biosynthesis via DAP pathway in Hoyosella altamirensis

Class: Amino-acid biosynthesis. Proteins placed by automatic annotation (unreviewed entries).

Sub-pathway: (S)-tetrahydrodipicolinate from L-aspartate
Step 1 of 4: aspartate kinase (EC 2.7.2.4). Genes: FHU29_002308 (A0A839RNH3)
  L-aspartate + ATP = 4-phospho-L-aspartate + ADP [RHEA:23776]
Step 2 of 4: aspartate-semialdehyde dehydrogenase (EC 1.2.1.11). Genes: asd (FHU29_002307, A0A839RNU3)
  L-aspartate 4-semialdehyde + phosphate + NADP(+) = 4-phospho-L-aspartate + NADPH + H(+) [RHEA:24284]
Step 3 of 4: 4-hydroxy-tetrahydrodipicolinate synthase (EC 4.3.3.7). Genes: dapA (FHU29_003015, A0A839RR22)
  L-aspartate 4-semialdehyde + pyruvate = (2S,4S)-4-hydroxy-2,3,4,5-tetrahydrodipicolinate + H2O + H(+) [RHEA:34171]
Step 4 of 4: 4-hydroxy-tetrahydrodipicolinate reductase (EC 1.17.1.8). Genes: dapB (FHU29_003021, A0A839RNI7)
  (S)-2,3,4,5-tetrahydrodipicolinate + NADP(+) + H2O = (2S,4S)-4-hydroxy-2,3,4,5-tetrahydrodipicolinate + NADPH + H(+) [RHEA:35331]
  (S)-2,3,4,5-tetrahydrodipicolinate + NAD(+) + H2O = (2S,4S)-4-hydroxy-2,3,4,5-tetrahydrodipicolinate + NADH + H(+) [RHEA:35323]

Sub-pathway: LL-2,6-diaminopimelate from (S)-tetrahydrodipicolinate (succinylase route)
Step 1 of 3: 2,3,4,5-tetrahydropyridine-2,6-dicarboxylate N-succinyltransferase (EC 2.3.1.117). Genes: dapD (FHU29_000525, A0A839RJA4)
  (S)-2,3,4,5-tetrahydrodipicolinate + succinyl-CoA + H2O = (S)-2-succinylamino-6-oxoheptanedioate + CoA [RHEA:17325]

Sub-pathway: DL-2,6-diaminopimelate from LL-2,6-diaminopimelate
Step 1 of 1: diaminopimelate epimerase (EC 5.1.1.7). Genes: dapF (FHU29_002944, A0A839RNW3)
  (2S,6S)-2,6-diaminopimelate = meso-2,6-diaminopimelate [RHEA:15393]

Sub-pathway: L-lysine from DL-2,6-diaminopimelate
Step 1 of 1: diaminopimelate decarboxylase (EC 4.1.1.20). Genes: lysA (FHU29_000587, A0A839RJ91)
  meso-2,6-diaminopimelate + H(+) = L-lysine + CO2 [RHEA:15101]
